One subsystem of EMBL GEMs Neisseria animaloris DSM 21642, a genome-scale metabolic model of Neisseria animaloris DSM 21642: 47 reactions and 28 genes.
The model file names no subsystems; reactions are grouped by the subsystem or pathway that their identifiers have in BiGG, VMH, KEGG or MetaCyc, so a group may be only a fragment of its pathway.

reaction | equation | compartment | EC | gene rule | PMID
Arabinose-5-phosphate isomerase | D-Ribulose 5-phosphate <=> D-Arabinose 5-phosphate | cytosol | 5.3.1.13 | WP_085389178.1 | -
Acetyl-CoA:acetoacetyl-CoA transferase | Acetoacetate + Acetyl-CoA => Acetoacetyl-CoA + Acetate | cytosol | 2.8.3.8 | WP_085391004.1 and WP_085391043.1 | -
N-acetylmuramate 6-phosphate hydrolase | N-acetylmuramate 6-phosphate + H2O => N-Acetyl-D-glucosamine 6-phosphate + D-Lactate | cytosol | 4.2.1.126 | - | -
N-acetylmannosamine 6-phosphate epimerase | N-Acetyl-D-mannosamine 6-phosphate <=> N-Acetyl-D-glucosamine 6-phosphate | cytosol | 5.1.3.9 | - | -
N-Acetylneuraminate lyase | N-Acetylneuraminate => N-Acetyl-D-mannosamine + Pyruvate | cytosol | 4.1.3.3 | - | -
N-acetyl-D-mannosamine kinase | N-Acetyl-D-mannosamine + ATP => N-Acetyl-D-mannosamine 6-phosphate + ADP + H+ | cytosol | 2.7.1.60 | WP_085389424.1 | -
Methylisocitrate lyase | Methylisocitrate <=> Pyruvate + Succinate | cytosol | 4.1.3.30 | - | -
Alcohol dehydrogenase (methanol) | Methanol + Nicotinamide adenine dinucleotide <=> Formaldehyde + H+ + Nicotinamide adenine dinucleotide - reduced | cytosol | 1.1.1.244 | WP_085390966.1 | -
Alcohol dehydrogenase (glycerol) | D-Glyceraldehyde + H+ + Nicotinamide adenine dinucleotide - reduced <=> Glycerol + Nicotinamide adenine dinucleotide | cytosol | 1.1.1.72 | WP_085389832.1 or WP_085390178.1 | -
Glycerol dehydrogenase | Glycerol + Nicotinamide adenine dinucleotide => Dihydroxyacetone + H+ + Nicotinamide adenine dinucleotide - reduced | cytosol | 1.1.1.6 | WP_085390478.1 | -
Alcohol dehydrogenase (butanol) | Nicotinamide adenine dinucleotide + Butanol <=> Butanal + H+ + Nicotinamide adenine dinucleotide - reduced | cytosol | 1.1.1, 1.1.1.- | WP_085390178.1 | -
Allantoate amidohydrolase | Allantoate + 2 H+ + 2 H2O => CO2 + 2 Ammonium + (-)-Ureidoglycolate | cytosol | 3.5.3.9 | - | -
L-fucose isomerase | D Arabinose <=> D-Ribulose | cytosol | 5.3.1.3 | WP_085389950.1 | -
Arginine deiminase | L-Arginine + H2O => L-Citrulline + Ammonium | cytosol | 3.5.3.6 | WP_085389222.1 | -
Acetyl-CoA:butyrate-CoA transferase | Acetyl-CoA + Butyrate (n-C4:0) => Acetate + Butanoyl-CoA | cytosol | 2.8.3.8 | WP_085391004.1 and WP_085391043.1 | -
Fatty acid oxidation (Butanoyl-CoA ) | Butanoyl-CoA + Flavin adenine dinucleotide oxidized + H2O + Nicotinamide adenine dinucleotide => Acetoacetyl-CoA + Flavin adenine dinucleotide reduced + H+ + Nicotinamide adenine dinucleotide - reduced | cytosol | - | - | -
3,5-cyclic-nucleotide phosphodiesterase | H2O + Cyclic diguanosine monophosphate => H+ + 5-Phosphoguanylyl(3->5)guanosine | cytosol | - | WP_085391000.1 | -
2,4-dihydroxyhept-2-ene-1,7-dioic acid aldolase | 2,4-Dihydroxyhept-2-enedioate => Pyruvate + Succinic semialdehyde | cytosol | 4.1.2.52 | - | -
Deoxyribokinase | ATP + Deoxyribose => 2-Deoxy-D-ribose 5-phosphate + ADP + H+ | cytosol | 2.7.1.15 | WP_085390196.1 | -
Deoxyribose-phosphate aldolase | 2-Deoxy-D-ribose 5-phosphate => Acetaldehyde + Glyceraldehyde 3-phosphate | cytosol | 4.1.2.4 | - | -
Glycerol-3-phosphate dehydrogenase (NADP) | Glycerol 3-phosphate + Nicotinamide adenine dinucleotide phosphate <=> Dihydroxyacetone phosphate + H+ + Nicotinamide adenine dinucleotide phosphate - reduced | cytosol | 1.1.1.94 | WP_085389207.1 | -
Galactokinase | ATP + D-Galactose <=> ADP + Alpha-D-Galactose 1-phosphate + H+ | cytosol | 2.7.1.6 | - | -
UDPglucose--hexose-1-phosphate uridylyltransferase | Alpha-D-Galactose 1-phosphate + UDPglucose <=> D-Glucose 1-phosphate + UDPgalactose | cytosol | 2.7.7.12 | - | -
UDPglucose 4-epimerase | UDPglucose <=> UDPgalactose | cytosol | 5.1.3.2 | WP_085391057.1 | -
Gluconokinase | ATP + D-Gluconate => 6-Phospho-D-gluconate + ADP + H+ | cytosol | 2.7.1.12 | WP_085390956.1 | -
Hexokinase (D-fructose:ATP) | ATP + D-Fructose => ADP + D-Fructose 6-phosphate + H+ | cytosol | 2.7.1.4 | WP_085390187.1 | -
Mannose-6-phosphate isomerase | D-Mannose 6-phosphate <=> D-Fructose 6-phosphate | cytosol | 5.3.1.8 | - | -
Hydroxypyruvate reductase (NADH) | H+ + Hydroxypyruvate + Nicotinamide adenine dinucleotide - reduced => (R)-Glycerate + Nicotinamide adenine dinucleotide | cytosol | 1.1.1.81 | WP_085389957.1 | -
Acetyl-CoA:hexanoate-CoA transferase | Acetyl-CoA + Hexanoate (n-C6:0) => Acetate + Hexanoyl-CoA (n-C6:0CoA) | cytosol | 2.8.3.8 | WP_085391004.1 and WP_085391043.1 | -
Ketoinositol reductase | Myo-Inositol + Nicotinamide adenine dinucleotide phosphate <=> H+ + Nicotinamide adenine dinucleotide phosphate - reduced + 2-Inosose | cytosol | - | WP_085391122.1 | -
Methylmalonyl-CoA decarboxylase | H+ + (S)-Methylmalonyl-CoA => CO2 + Propanoyl-CoA | cytosol | 4.1.1.9 | - | -
2-methylcitrate synthase | H2O + Oxaloacetate + Propanoyl-CoA => 2-Methylcitrate + Coenzyme A + H+ | cytosol | 2.3.3.5 | - | -
2-methylcitrate dehydratase | 2-Methylcitrate => Cis-2-Methylaconitate + H2O | cytosol | 4.2.1.79 | - | -
2-methylisocitrate dehydratase | Cis-2-Methylaconitate + H2O <=> Methylisocitrate | cytosol | 4.2.1.99 | WP_085389219.1 | -
Pyruvate synthase | 2-Oxobutanoate + Coenzyme A + Ferredoxin (oxidized form 4:2) <=> CO2 + H+ + Propanoyl-CoA + Ferredoxin (reduced form 4:2) | cytosol | - | - | -
Phosphate acetyltransferase | Phosphate + Propanoyl-CoA => Coenzyme A + Propanoyl phosphate | cytosol | 2.3.1.8 | WP_085389248.1 | -
Propionate kinase | ADP + Propanoyl phosphate <=> ATP + Propionate (n-C3:0) | cytosol | 2.7.2.15 | WP_085391285.1 | -
Acetate-CoA ligase (ADP-forming) | ATP + Coenzyme A + Propionate (n-C3:0) => ADP + Phosphate + Propanoyl-CoA | cytosol | 6.2.1.13 | - | -
2-Oxobutanoate formate lyase | 2-Oxobutanoate + Coenzyme A => Formate + Propanoyl-CoA | cytosol | 2.3.1.54 | WP_085390242.1 or WP_085390432.1 or (WP_085390242.1 and WP_085390243.1) or (WP_085390242.1 and WP_085390243.1 and WP_085390432.1) | -
Phosphoglycolate phosphatase | 2-Phosphoglycolate + H2O => Glycolate + Phosphate | cytosol | 3.1.3.18 | WP_085389497.1 or WP_085390125.1 | -
Phosphomannomutase | D-Mannose 1-phosphate <=> D-Mannose 6-phosphate | cytosol | 5.4.2.8 | WP_085390863.1 | -
Ribokinase | ATP + D-Ribose => ADP + H+ + Alpha-D-Ribose 5-phosphate | cytosol | 2.7.1.15 | WP_085390196.1 | -
UDP-N-acetyl-D-galactosamine pyrophosphohydrolase (periplasm) | H2O + UDP-N-acetyl-D-galactosamine => N-Acetyl-D-galactosamine 1-phosphate + 2 H+ + UMP | periplasm | 3.6.1.45 | WP_085389471.1 | -
UDP-N-acetyl-D-glucosamine pyrophosphohydrolase (periplasm) | H2O + UDP-N-acetyl-D-glucosamine => N-Acetyl-D-glucosamine 1-phosphate + 2 H+ + UMP | periplasm | 3.6.1.45 | WP_085389471.1 | -
UDPgalactose pyrophosphohydrolase | H2O + UDPgalactose => Alpha-D-Galactose 1-phosphate + 2 H+ + UMP | periplasm | 3.6.1.45 | WP_085389471.1 | -
UDPglucose pyrophosphohydrolase | H2O + UDPglucose => D-Glucose 1-phosphate + 2 H+ + UMP | periplasm | 3.6.1.9 | WP_085389471.1 | -
UDP-D-glucuronate pyrophosphohydrolase (periplasm) | H2O + UDP-D-glucuronate => D-Glucuronate 1-phosphate + 2 H+ + UMP | periplasm | - | WP_085389471.1 | -

Genes: WP_085389178.1, WP_085391004.1, WP_085391043.1, WP_085390966.1, WP_085389832.1, WP_085390178.1, WP_085389424.1, WP_085389950.1, WP_085389222.1, WP_085391000.1, WP_085390196.1, WP_085389207.1, WP_085390478.1, WP_085390956.1, WP_085390187.1, WP_085389957.1, WP_085391122.1, WP_085389219.1, WP_085390242.1, WP_085390432.1, WP_085390243.1, WP_085389497.1, WP_085390125.1, WP_085390863.1, WP_085391285.1, WP_085389248.1, WP_085389471.1, WP_085391057.1

Subsystem: Alternate Carbon Metabolism